D-glycero-D-manno-heptose 7-phosphate biosynthesis in Mucilaginibacter gracilis

Class: Carbohydrate biosynthesis. Proteins placed by automatic annotation (unreviewed entries).

Sub-pathway: D-glycero-alpha-D-manno-heptose 7-phosphate and D-glycero-beta-D-manno-heptose 7-phosphate from sedoheptulose 7-phosphate
Step 1 of 1: D-sedoheptulose-7-phosphate isomerase (EC 5.3.1.28). Genes: gmhA (BDD43_2432, A0A495IZV6)
  2 D-sedoheptulose 7-phosphate = D-glycero-alpha-D-manno-heptose 7-phosphate + D-glycero-beta-D-manno-heptose 7-phosphate [RHEA:27489]
